Pathway: Integrated stress response (ISR) signaling pathway - Clostridium diolis
KEGG pathway cdy04156
Organism: Clostridium diolis (Prokaryotes > Bacteria > Clostridia > Clostridium)
Genes are placed on KEGG's reference pathway by orthology. The organism may not use every step.
Class: Cellular Processes > Cell growth and death

Genes
* dnaK (F3K33_04525): molecular chaperone DnaK [K04043]
* groL (F3K33_01660): chaperonin GroEL [K04077; EC 5.6.1.7]
* htpG (F3K33_21280): molecular chaperone HtpG [K04079]
